One subsystem of EMBL GEMs Bacillus beveridgei MLTeJB, a genome-scale metabolic model of Bacillus beveridgei MLTeJB: 3 reactions and 1 gene.
The model file names no subsystems; reactions are grouped by the subsystem or pathway that their identifiers have in BiGG, VMH, KEGG or MetaCyc, so a group may be only a fragment of its pathway.

1. Fatty acid  CoA ligase  hexadecanoate, EC 6.2.1.3
   ATP + Coenzyme A + Hexadecanoate (n-C16:0) => AMP + Palmitoyl-CoA (n-C16:0CoA) + Diphosphate  (cytosol)
   Genes: WP_069364409.1

2. Fatty acid  CoA ligase  hexadecenoate
   ATP + Coenzyme A + Hexadecenoate (n-C16:1) => AMP + Hexadecenoyl-CoA (n-C16:1CoA) + Diphosphate  (cytosol)
   Genes: WP_069364409.1

3. Fatty acid  CoA ligase  octadecenoate
   ATP + Coenzyme A + Octadecenoate (n-C18:1) => AMP + Octadecenoyl-CoA (n-C18:1CoA) + Diphosphate  (cytosol)
   Genes: WP_069364409.1

Subsystem: Fatty acid activation